L-valine biosynthesis in Cyphellophora europaea CBS 101466

Class: Amino-acid biosynthesis. Proteins placed by automatic annotation (unreviewed entries).

Sub-pathway: L-valine from pyruvate
Step 1 of 4: acetolactate synthase (EC 2.2.1.6). Genes: HMPREF1541_02214 (W2S2W1)
  2 pyruvate + H(+) = (2S)-2-acetolactate + CO2 [RHEA:25249]
Step 2 of 4: ketol-acid reductoisomerase (NADP(+)) (EC 1.1.1.86); ketol-acid reductoisomerase [NAD(P)(+)] (EC 1.1.1.383). Genes: HMPREF1541_03303 (W2S029)
  (2R)-2,3-dihydroxy-3-methylbutanoate + NADP(+) = (2S)-2-acetolactate + NADPH + H(+) [RHEA:22068]
  (2R,3R)-2,3-dihydroxy-3-methylpentanoate + NADP(+) = (S)-2-ethyl-2-hydroxy-3-oxobutanoate + NADPH + H(+) [RHEA:13493]
Step 3 of 4: dihydroxy-acid dehydratase (EC 4.2.1.9). Genes: HMPREF1541_09166 (W2S9L5)
  (2R)-2,3-dihydroxy-3-methylbutanoate = 3-methyl-2-oxobutanoate + H2O [RHEA:24809]
  (2R,3R)-2,3-dihydroxy-3-methylpentanoate = (S)-3-methyl-2-oxopentanoate + H2O [RHEA:27694]
Step 3 of 4: dihydroxy-acid dehydratase (EC 4.2.1.9). Genes: HMPREF1541_08681 (W2RL10)
  (2R,3R)-2,3-dihydroxy-3-methylpentanoate = (S)-3-methyl-2-oxopentanoate + H2O [RHEA:27694]
  (2R)-2,3-dihydroxy-3-methylbutanoate = 3-methyl-2-oxobutanoate + H2O [RHEA:24809]

Not placed at a step:
Other members. Genes: HMPREF1541_04427 (W2RUF1)
